Bartonella alsatica CIP 105477
==============================

Carbohydrate-active enzymes of this genome, by CAZy family (locus or protein name [GenBank protein]).
Taxonomy ID: 52764
Lineage: cellular organisms; Bacteria; Pseudomonadati; Pseudomonadota; Alphaproteobacteria; Hyphomicrobiales; Bartonellaceae; Bartonella
Glycoside Hydrolases (GH) in 7 proteins; GlycosylTransferases (GT) in 8 proteins; Carbohydrate Esterases (CE) in 1 proteins; Carbohydrate-Binding Modules (CBM) in 2 proteins

GH23
  HWV54_01475 [QLC51641.1]
  HWV54_05955 [QLC52393.1]
GH24
  HWV54_03000 [QLC51881.1]
GH103
  HWV54_04745 [QLC52186.1]
GHnc
  HWV54_03440 [QLC51957.1]
  HWV54_04305 [QLC52113.1]
  HWV54_00585 [QLC51485.1]
GT4
  HWV54_01605 [QLC51665.1]
GT19
  HWV54_00200 (LpxB) [QLC51415.1]
GT28
  HWV54_01425 [QLC51634.1]
GT30
  HWV54_05205 (WaaA) [QLC52598.1]
GT32
  HWV54_06375 [QLC52468.1]
GT51
  HWV54_00465 [QLC51461.1]
  HWV54_05805 [QLC52364.1]
GT119
  HWV54_01430 [QLC52550.1]
CE11
  HWV54_01390 [QLC51628.1]
CBM50
  HWV54_04240 (LysM) [QLC52101.1]
  HWV54_06255 [QLC52445.1]